A KEGG organism pathway
Organism: Gordonia hongkongensis (Prokaryotes > Bacteria > Actinomycetota > Gordonia)
Derived from the reference map by orthology, which does not show that the pathway is active here.

Reactions:
2-Fluorobenzoate => 2-Fluorocyclohexadiene-cis,cis-1,2-diol-1-carboxylate. 2-Fluorobenzoate + NADH + H+ + Oxygen <=> 2-Fluorocyclohexadiene-cis,cis-1,2-diol-1-carboxylate + NAD+ (R08100, EC 1.14.12.10). Catalysed by benzoate/toluate 1,2-dioxygenase subunit alpha: benA (MVF96_20355); benzoate/toluate 1,2-dioxygenase subunit beta: benB (MVF96_20360); benzoate/toluate 1,2-dioxygenase reductase component: MVF96_20365.
2-Fluorobenzoate => 6-Fluorocyclohexadiene-cis,cis-1,2-diol-1-carboxylate. 2-Fluorobenzoate + NADH + H+ + Oxygen <=> 6-Fluorocyclohexadiene-cis,cis-1,2-diol-1-carboxylate + NAD+ (R08101, EC 1.14.12.10). Catalysed by benzoate/toluate 1,2-dioxygenase subunit alpha: benA; benzoate/toluate 1,2-dioxygenase subunit beta: benB; benzoate/toluate 1,2-dioxygenase reductase component: MVF96_20365.
3-Fluorocatechol => 2-Fluoro-cis,cis-muconate. 3-Fluorocatechol + Oxygen <=> 2-Fluoro-cis,cis-muconate (R08114, EC 1.13.11.1). Catalysed by catechol 1,2-dioxygenase: catA (MVF96_20340).
5-Fluoromuconolactone => 2-Maleylacetate. 5-Fluoromuconolactone + H2O <=> 2-Maleylacetate + Hydrofluoric acid (R08120, EC 3.1.1.45). Catalysed by carboxymethylenebutenolidase: MVF96_22335.
4-Fluorocatechol => 3-Fluoro-cis,cis-muconate. 4-Fluorocatechol + Oxygen <=> 3-Fluoro-cis,cis-muconate (R08115, EC 1.13.11.1). Catalysed by catechol 1,2-dioxygenase: catA.
4-Fluoromuconolactone => 2-Maleylacetate. 4-Fluoromuconolactone + H2O <=> 2-Maleylacetate + Hydrofluoric acid (R08121, EC 3.1.1.45). Catalysed by carboxymethylenebutenolidase: MVF96_22335.
3-Fluorobenzoate => 3-Fluorocyclohexadiene-cis,cis-1,2-diol-1-carboxylate. 3-Fluorobenzoate + NADH + Oxygen + H+ <=> 3-Fluorocyclohexadiene-cis,cis-1,2-diol-1-carboxylate + NAD+ (R08108, EC 1.14.12.10). Catalysed by benzoate/toluate 1,2-dioxygenase subunit alpha: benA; benzoate/toluate 1,2-dioxygenase subunit beta: benB; benzoate/toluate 1,2-dioxygenase reductase component: MVF96_20365.
3-Fluorobenzoate => 5-Fluorocyclohexadiene-cis,cis-1,2-diol-1-carboxylate. 3-Fluorobenzoate + NADH + H+ + Oxygen <=> 5-Fluorocyclohexadiene-cis,cis-1,2-diol-1-carboxylate + NAD+ (R08109, EC 1.14.12.10). Catalysed by benzoate/toluate 1,2-dioxygenase subunit alpha: benA; benzoate/toluate 1,2-dioxygenase subunit beta: benB; benzoate/toluate 1,2-dioxygenase reductase component: MVF96_20365.
4-Fluorobenzoate => 4-Fluorocyclohexadiene-cis,cis-1,2-diol-1-carboxylate. 4-Fluorobenzoate + NADH + H+ + Oxygen <=> 4-Fluorocyclohexadiene-cis,cis-1,2-diol-1-carboxylate + NAD+ (R08110, EC 1.14.12.10). Catalysed by benzoate/toluate 1,2-dioxygenase subunit alpha: benA; benzoate/toluate 1,2-dioxygenase subunit beta: benB; benzoate/toluate 1,2-dioxygenase reductase component: MVF96_20365.

The pathway described above: Fluorobenzoate degradation - Gordonia hongkongensis
KEGG pathway ghn00364
Class: Metabolism > Xenobiotics biodegradation and metabolism
